A KEGG organism pathway
Organism: Skermania pinensis (Prokaryotes > Bacteria > Actinomycetota > Skermania)
The steps and any description are KEGG's general ones. This genome's genes are matched to them by orthology.

Reactions:
  (6Z,9Z,12Z,15Z,18Z,21Z)-Tetracosahexaenoyl-CoA => (2E,6Z,9Z,12Z,15Z,18Z,21Z)-Tetracosaheptaenoyl-CoA. (6Z,9Z,12Z,15Z,18Z,21Z)-Tetracosahexaenoyl-CoA + Oxygen <=> (2E,6Z,9Z,12Z,15Z,18Z,21Z)-Tetracosaheptaenoyl-CoA + Hydrogen peroxide (R07934, EC 1.3.3.6). Catalysed by acyl-CoA oxidase: KV203_02970.
  (6Z,9Z,12Z,15Z,18Z)-Tetracosapentaenoyl-CoA => (2E,6Z,9Z,12Z,15Z,18Z)-Tetracosahexaenoyl-CoA. (6Z,9Z,12Z,15Z,18Z)-Tetracosapentaenoyl-CoA + Oxygen <=> (2E,6Z,9Z,12Z,15Z,18Z)-Tetracosahexaenoyl-CoA + Hydrogen peroxide (R07950, EC 1.3.3.6). Catalysed by acyl-CoA oxidase: KV203_02970.
  Palmitoyl-CoA => Hexadecanoic acid. Palmitoyl-CoA + H2O <=> CoA + Hexadecanoic acid (R01274, EC 3.1.2.20). Catalysed by acyl-CoA thioesterase II: KV203_08770, KV203_08940, KV203_11475.
  Octadecanoyl-[acyl-carrier protein] => Oleoyl-[acyl-carrier protein]. Octadecanoyl-[acyl-carrier protein] + 2 Reduced ferredoxin + Oxygen + 2 H+ <=> Oleoyl-[acyl-carrier protein] + 2 Oxidized ferredoxin + 2 H2O (R03370, EC 1.14.19.2). Catalysed by acyl-[acyl-carrier protein] desaturase: KV203_14000, KV203_16635.
  Links Stearoyl-CoA and Oleoyl-CoA. Stearoyl-CoA + NADPH + H+ + Oxygen <=> Oleoyl-CoA + NADP+ + 2 H2O (R12048, EC 1.14.19.-). Catalysed by NADPH-dependent stearoyl-CoA 9-desaturase: KV203_13255, KV203_15380, KV203_15390; stearoyl-CoA 9-desaturase NADPH oxidoreductase: KV203_13260, KV203_15395.

The pathway described above: Biosynthesis of unsaturated fatty acids - Skermania pinensis
KEGG pathway spin01040
Class: Metabolism > Lipid metabolism
